One subsystem of Gut microbiome atlas model msp_1648, a genome-scale metabolic model of Peptoniphilus senegalensis (metagenomic species pangenome msp_1648): 3 reactions.
The model file names no subsystems; reactions are grouped by the subsystem or pathway that their identifiers have in BiGG, VMH, KEGG or MetaCyc, so a group may be only a fragment of its pathway.

1. Selenomethionine methanethiol-lyase (deaminating), EC 4.4.1.11
   H2O + Selenomethionine ⇌ NH3 + 2-Oxobutyrate + Methaneselenol  (cytosol)

2. Hydrogen selenide:NADP+ oxidoreductase, EC 1.8.1.-
   3 NADPH + 3 H+ + Selenite → 3 H2O + 3 NADP + Selenide  (cytosol)

3. ATP:selenide, water phosphotransferase, EC 2.7.9.3
   H2O + ATP + Selenide ⇌ Phosphate + AMP + 2 H+ + Selenophosphate  (cytosol)

Subsystem: Selenocompound metabolism